Organism: Leptospira congkakensis. Proteins placed by automatic annotation (unreviewed entries).

Sub-pathway: FMN from riboflavin (ATP route)
Step 1 of 1: riboflavin kinase (EC 2.7.1.26); FAD synthase (EC 2.7.7.2). Genes: EHQ69_08825 (A0A4Z1A3D4)
  riboflavin + ATP = FMN + ADP + H(+) [RHEA:14357]
  FMN + ATP + H(+) = FAD + diphosphate [RHEA:17237]

Pathway: FMN biosynthesis (cofactor biosynthesis) in Leptospira congkakensis.
